Tetrahydrofolate interconversion in Bacillus tequilensis

Class: One-carbon metabolism. Proteins placed by automatic annotation (unreviewed entries).

Member: glycine hydroxymethyltransferase (EC 2.1.2.1). Genes: glyA (G4P54_19025, A0A6H0WR12)
  (6R)-5,10-methylene-5,6,7,8-tetrahydrofolate + glycine + H2O = (6S)-5,6,7,8-tetrahydrofolate + L-serine [RHEA:15481]
Member: methylenetetrahydrofolate dehydrogenase (NADP(+)) (EC 1.5.1.5); methenyltetrahydrofolate cyclohydrolase (EC 3.5.4.9). Genes: folD (G4P54_12730, A0A6H0WJ87)
  (6R)-5,10-methylene-5,6,7,8-tetrahydrofolate + NADP(+) = (6R)-5,10-methenyltetrahydrofolate + NADPH [RHEA:22812]
  (6R)-5,10-methenyltetrahydrofolate + H2O = (6R)-10-formyltetrahydrofolate + H(+) [RHEA:23700]
Other members. Genes: G4P54_05820 (A0A6H0WGR0)
